Spermidine biosynthesis in Candidatus Pelagibacter giovannonii

Class: Amine and polyamine biosynthesis. Proteins placed by automatic annotation (unreviewed entries).

Sub-pathway: spermidine from putrescine
Step 1 of 1: spermidine synthase (EC 2.5.1.16); thermospermine synthase (EC 2.5.1.79). Genes: speD (E5R92_07340, A0A6H1Q5F6)
  S-adenosyl 3-(methylsulfanyl)propylamine + putrescine = S-methyl-5'-thioadenosine + spermidine + H(+) [RHEA:12721]
  S-adenosyl 3-(methylsulfanyl)propylamine + spermidine = thermospermine + S-methyl-5'-thioadenosine + H(+) [RHEA:30515]
